One subsystem of EMBL GEMs Desulfovibrio aminophilus DSM 12254, a genome-scale metabolic model of Desulfovibrio aminophilus DSM 12254: 3 reactions and 1 gene.
The model file names no subsystems; reactions are grouped by the subsystem or pathway that their identifiers have in BiGG, VMH, KEGG or MetaCyc, so a group may be only a fragment of its pathway.

1. 4-aminobutyrate/glutamate antiport
   4-Aminobutanoate [cytosol] + L-Glutamate [extracellular space] <-> L-Glutamate [cytosol] + 4-Aminobutanoate [extracellular space]

2. 3-hydroxycinnamic acid transport via proton symport, reversible
   3-hydroxycinnamic acid [extracellular space] + H+ [extracellular space] <-> 3-hydroxycinnamic acid [cytosol] + H+ [cytosol]
   Genes: WP_027175453.1

3. 3-(3-hydroxyphenyl)propionate transport via proton symport, reversible
   3-(3-hydroxy-phenyl)propionate [extracellular space] + H+ [extracellular space] <-> 3-(3-hydroxy-phenyl)propionate [cytosol] + H+ [cytosol]
   Genes: WP_027175453.1

Subsystem: Putative Transporters